Path2Models BMID000000141763: Propanoate metabolism
Organism: Leishmania major strain Friedlin
12 reactions and 12 genes.
The model assigns no subsystems; reactions are grouped by the KEGG pathway of their KEGG reaction, so a group may be only a fragment of its pathway. Arrows are two-way because the pipeline did not curate directions.

reaction | equation | compartment | EC | gene rule | PMID
Methylmalonyl-CoA epimerase | (R)-methylmalonyl-CoA(5-) ⇌ (S)-methylmalonyl-CoA(5-) | intracellular | 5.1.99.1 | LMJF_26_0020 | -
Propanoyl-CoA:carbon-dioxide ligase (ADP-forming) | H(+) + (S)-methylmalonyl-CoA(5-) + ADP + phosphate ⇌ ATP + bicarbonate + propionyl-CoA(4-) | intracellular | 6.4.1.3 | LMJF_28_0490 | -
Acetyl-CoA:carbon-dioxide ligase (ADP-forming) | H(+) + malonyl-CoA(5-) + ADP + phosphate ⇌ acetyl-CoA(4-) + ATP + bicarbonate | intracellular | 6.4.1.2 | LMJF_31_2970 | -
malonyl-CoA carboxy-lyase (acetyl-CoA-forming) | H(+) + malonyl-CoA(5-) ⇌ CO(2) + acetyl-CoA(4-) | intracellular | 4.1.1.9 | LMJF_07_0730 | -
Acetoacetate carboxy-lyase (acetone-forming) | H(+) + acetoacetate ⇌ CO(2) + acetone | intracellular | 4.1.1.4 | - | -
Propionyladenylate:CoA propionyltransferase | H(+) + AMP + propionyl-CoA(4-) ⇌ CoA + propanoyl-AMP(1-) | intracellular | 6.2.1.1, 6.2.1.17 | LMJF_23_0540 or LMJF_23_0710 | -
ATP:propanoate adenylyltransferase | H(+) + ATP + propionate ⇌ diphosphate(3-) + propanoyl-AMP(1-) | intracellular | 2.8.3.1, 6.2.1.1, 6.2.1.17 | LMJF_23_0540 or LMJF_23_0710 | -
Propanoyl-CoA:(acceptor) 2,3-oxidoreductase | Electron-transferring flavoprotein + propionyl-CoA(4-) ⇌ a reduced electron-transfer flavoprotein + acryloyl-CoA(4-) | intracellular | 1.3.8.7, 1.3.99.3 | LMJF_06_0880 or LMJF_28_2510 | -
R03158 | H(+) + CoA + 3-hydroxypropanoate ⇌ 3-hydroxypropanoyl-CoA(4-) + H2O | intracellular | 3.1.2.4 | LMJF_32_3680 | -
glycerone-phosphate phosphate-lyase (methylglyoxal-forming) | methylglyoxal + phosphate ⇌ glycerone phosphate | intracellular | 4.2.3.3 | - | -
Succinate:CoA ligase (ADP-forming) | ADP + phosphate + succinyl-CoA(5-) ⇌ CoA + succinate(2-) + ATP | intracellular | 6.2.1.4, 6.2.1.5 | LMJF_25_2130 or LMJF_25_2140 or LMJF_36_2950 | -
Succinate:CoA ligase (GDP-forming) | H(+) + CoA + succinate(2-) + GTP ⇌ GDP(2-) + phosphate + succinyl-CoA(5-) | intracellular | 6.2.1.4 | LMJF_25_2130 or LMJF_25_2140 or LMJF_36_2950 | -

Genes: LMJF_25_2130, LMJF_25_2140, LMJF_36_2950, LMJF_26_0020, LMJF_28_0490, LMJF_32_3680, LMJF_07_0730, LMJF_31_2970, LMJF_23_0540, LMJF_23_0710, LMJF_06_0880, LMJF_28_2510